L-valine biosynthesis in Defluviicoccus vanus

Class: Amino-acid biosynthesis. Proteins placed by automatic annotation (unreviewed entries).

Sub-pathway: L-valine from pyruvate
Step 1 of 4: acetolactate synthase (EC 2.2.1.6). Genes: HQ394_17025 (A0A7H1N4S6), ilvN (HQ394_17030, A0A7H1N4S7)
  2 pyruvate + H(+) = (2S)-2-acetolactate + CO2 [RHEA:25249]
Step 2 of 4: ketol-acid reductoisomerase (NADP(+)) (EC 1.1.1.86); ketol-acid reductoisomerase [NAD(P)(+)] (EC 1.1.1.383). Genes: ilvC (HQ394_17035, A0A7H1N4S8)
  (2R)-2,3-dihydroxy-3-methylbutanoate + NADP(+) = (2S)-2-acetolactate + NADPH + H(+) [RHEA:22068]
  (2R,3R)-2,3-dihydroxy-3-methylpentanoate + NADP(+) = (S)-2-ethyl-2-hydroxy-3-oxobutanoate + NADPH + H(+) [RHEA:13493]
Step 3 of 4: dihydroxy-acid dehydratase (EC 4.2.1.9). Genes: ilvD (HQ394_06110, A0A7H1MZW6)
  (2R,3R)-2,3-dihydroxy-3-methylpentanoate = (S)-3-methyl-2-oxopentanoate + H2O [RHEA:27694]
  (2R)-2,3-dihydroxy-3-methylbutanoate = 3-methyl-2-oxobutanoate + H2O [RHEA:24809]
Step 4 of 4: branched-chain-amino-acid transaminase (EC 2.6.1.42). Genes: ilvE (HQ394_14040, A0A7H1N3G0)
  L-leucine + 2-oxoglutarate = 4-methyl-2-oxopentanoate + L-glutamate [RHEA:18321]
  L-valine + 2-oxoglutarate = 3-methyl-2-oxobutanoate + L-glutamate [RHEA:24813]
  L-isoleucine + 2-oxoglutarate = (S)-3-methyl-2-oxopentanoate + L-glutamate [RHEA:24801]
